Redox homeostasis > tocopherol biosynthesis > tocopherol cyclase (VTE1/TC)
Oryza brachyantha, MapMan bin assignment (PLAZA 5.0)

Identifier: 10.6.5
Parent bin: Redox homeostasis > tocopherol biosynthesis

Genes assigned to this bin (1):
- OB02G20740
